Pathway: Riboflavin metabolism - Streptomyces auratus
KEGG pathway sauh00740
Organism: Streptomyces auratus (Prokaryotes > Bacteria > Actinomycetota > Streptomyces)
Genes are placed on KEGG's reference pathway by orthology. The organism may not use every step.
Class: Metabolism > Metabolism of cofactors and vitamins

[Riboflavin biosynthesis, plants and bacteria, GTP => riboflavin/FMN/FAD (module M00125, complete in this genome)]
Step 1: GTP => 2,5-Diamino-6-(5-phospho-D-ribosylamino)pyrimidin-4(3H)-one. GTP + 4 H2O <=> Formate + 2,5-Diamino-6-(5-phospho-D-ribosylamino)pyrimidin-4(3H)-one + 2 Orthophosphate (R00425, EC 3.5.4.25). Catalysed by GTP cyclohydrolase II: ribA (SU9_003120); 3,4-dihydroxy 2-butanone 4-phosphate synthase / GTP cyclohydrolase II: SU9_004955.
Step 2: 2,5-Diamino-6-(5-phospho-D-ribosylamino)pyrimidin-4(3H)-one => 5-Amino-6-(5'-phosphoribosylamino)uracil. 2,5-Diamino-6-(5-phospho-D-ribosylamino)pyrimidin-4(3H)-one + H2O <=> 5-Amino-6-(5'-phosphoribosylamino)uracil + Ammonia (R03459, EC 3.5.4.26). Catalysed by diaminohydroxyphosphoribosylaminopyrimidine deaminase / 5-amino-6-(5-phosphoribosylamino)uracil reductase: ribD (SU9_004970).
Step 3: 5-Amino-6-(5'-phosphoribosylamino)uracil => 5-Amino-6-(5'-phospho-D-ribitylamino)uracil. 5-Amino-6-(5'-phospho-D-ribitylamino)uracil + NADP+ <=> 5-Amino-6-(5'-phosphoribosylamino)uracil + NADPH + H+ (R03458, EC 1.1.1.193). Catalysed by diaminohydroxyphosphoribosylaminopyrimidine deaminase / 5-amino-6-(5-phosphoribosylamino)uracil reductase: ribD.
Step 4: 5-Amino-6-(5'-phospho-D-ribitylamino)uracil => 5-Amino-6-(1-D-ribitylamino)uracil. 5-Amino-6-(5'-phospho-D-ribitylamino)uracil + H2O <=> 5-Amino-6-(1-D-ribitylamino)uracil + Orthophosphate (R07280, EC 3.1.3.104). Catalysed by FMN hydrolase / 5-amino-6-(5-phospho-D-ribitylamino)uracil phosphatase: SU9_009750.
Step 5: New starting compound: D-Ribulose 5-phosphate => L-3,4-Dihydroxybutan-2-one 4-phosphate. D-Ribulose 5-phosphate <=> L-3,4-Dihydroxybutan-2-one 4-phosphate + Formate (R07281, EC 4.1.99.12). Catalysed by 3,4-dihydroxy 2-butanone 4-phosphate synthase / GTP cyclohydrolase II: SU9_004955.
Step 6: 5-Amino-6-(1-D-ribitylamino)uracil + L-3,4-Dihydroxybutan-2-one 4-phosphate => 6,7-Dimethyl-8-(D-ribityl)lumazine. 5-Amino-6-(1-D-ribitylamino)uracil + L-3,4-Dihydroxybutan-2-one 4-phosphate <=> 6,7-Dimethyl-8-(D-ribityl)lumazine + 2 H2O + Orthophosphate (R04457, EC 2.5.1.78). Catalysed by 6,7-dimethyl-8-ribityllumazine synthase: SU9_004950.
Step 7: 6,7-Dimethyl-8-(D-ribityl)lumazine => Riboflavin. 2 6,7-Dimethyl-8-(D-ribityl)lumazine <=> Riboflavin + 5-Amino-6-(1-D-ribitylamino)uracil (R00066, EC 2.5.1.9). Catalysed by riboflavin synthase: SU9_004965.
Step 8: Riboflavin => FMN. ATP + Riboflavin <=> ADP + FMN (R00549, EC 2.7.1.26). Catalysed by riboflavin kinase / FMN adenylyltransferase: SU9_025625.
Step 9: FMN => FAD. ATP + FMN <=> Diphosphate + FAD (R00161, EC 2.7.7.2). Catalysed by riboflavin kinase / FMN adenylyltransferase: SU9_025625.

[Further reactions]
FMN => Riboflavin. FMN + H2O <=> Riboflavin + Orthophosphate (R00548, EC 3.1.3.102, 3.1.3.2). Catalysed by tartrate-resistant acid phosphatase type 5: SU9_029650; FMN hydrolase / 5-amino-6-(5-phospho-D-ribitylamino)uracil phosphatase: SU9_009750.
Dimethylallyl phosphate + Reduced FMN => Prenylated FMNH2. Dimethylallyl phosphate + Reduced FMN <=> Prenylated FMNH2 + Orthophosphate (R11225, EC 2.5.1.129). Catalysed by flavin prenyltransferase: SU9_015300.
FMN => Reduced FMN. Reduced FMN + NADP+ <=> FMN + NADPH + H+ (R05706, EC 1.5.1.38). Catalysed by FMN reductase: ssuE (SU9_031495).

[Modules complete in this genome]
Riboflavin biosynthesis, plants and bacteria, GTP => riboflavin/FMN/FAD (M00125)
